Organism: Cryobacterium psychrophilum. Proteins placed by automatic annotation (unreviewed entries).

Other members. Genes: E3T53_05955 (A0A4Y8KR46)

Pathway: protein glycosylation (protein modification) in Cryobacterium psychrophilum.
